EMBL GEMs Thioflavicoccus mobilis 8321: Murein Biosynthesis
Organism: Thioflavicoccus mobilis 8321
11 reactions and 9 genes.
The model file names no subsystems; reactions are grouped by the subsystem or pathway that their identifiers have in BiGG, VMH, KEGG or MetaCyc, so a group may be only a fragment of its pathway.

1. Murein D,D-carboxypeptidase (murein5p3p) (periplasm) (MDDCP5pp), EC 3.4.16.4
   H2O + Two linked disacharide pentapeptide and tripeptide murein units (uncrosslinked, middle of chain) -> D-Alanine + Two linked disacharide tetrapeptide and tripeptide murein units (uncrosslinked, middle of chain)  (periplasm)
   Genes: WP_015280024.1 or WP_015281617.1

2. Murein polymerizing transglycosylase (MPTG)
   2 Undecaprenyl-diphospho-N-acetylmuramoyl-(N-acetylglucosamine)-L-ala-D-glu-meso-2,6-diaminopimeloyl-D-ala-D-ala [cytosol] -> 2 H+ [cytosol] + 2 Undecaprenyl diphosphate [cytosol] + Two linked disacharide pentapeptide murein units (uncrosslinked, middle of chain) [periplasm]
   Genes: WP_015280524.1 or WP_015280993.1 or WP_015281981.1 or (WP_015280087.1 and WP_015280524.1) or (WP_015280087.1 and WP_015280993.1) or (WP_015280087.1 and WP_015281981.1)

3. Murein crosslinking transpeptidase 1A:(A2pm->D-ala) (periplasm) (MCTP1App)
   Two linked disacharide pentapeptide murein units (uncrosslinked, middle of chain) -> D-Alanine + Two disacharide linked murein units, pentapeptide crosslinked tetrapeptide (A2pm->D-ala) (middle of chain)  (periplasm)
   Genes: WP_015280524.1 or WP_015280993.1 or WP_015281621.1 or WP_015281929.1

4. Murein D,D-carboxypeptidase (murein5px4p) (periplasm) (MDDCP1pp), EC 3.4.16.4
   H2O + Two disacharide linked murein units, pentapeptide crosslinked tetrapeptide (A2pm->D-ala) (middle of chain) -> D-Alanine + Two disacharide linked murein units, tetrapeptide corsslinked tetrapeptide (A2pm->D-ala) (middle of chain)  (periplasm)
   Genes: WP_015280024.1 or WP_015281617.1

5. Murein crosslinking transpeptidase 1B:(A2pm->A2pm) (periplasm) (MCTP1Bpp)
   Two linked disacharide pentapeptide murein units (uncrosslinked, middle of chain) -> D-Alanyl-D-alanine + Two disacharide linked murein units, pentapeptide corsslinked tripeptide (A2pm->A2pm) (middle of chain)  (periplasm)
   Genes: WP_015280524.1 or WP_015280993.1

6. Murein L,D-carboxypeptidase (murein5px3p) (periplasm) (MLDCP3App), EC 3.4.17.13
   H2O + Two disacharide linked murein units, pentapeptide corsslinked tripeptide (A2pm->A2pm) (middle of chain) -> D-Alanyl-D-alanine + Two disacharide linked murein units, tripeptide crosslinked tripeptide (A2pm->A2pm) (middle of chain)  (periplasm)

7. Murein D,D-carboxypeptidase (murein5p5p) (periplasm) (MDDCP3pp), EC 3.4.16.4
   H2O + Two linked disacharide pentapeptide murein units (uncrosslinked, middle of chain) -> D-Alanine + Two linked disacharide pentapeptide and tetrapeptide murein units (uncrosslinked, middle of chain)  (periplasm)
   Genes: WP_015280024.1 or WP_015281617.1

8. Murein D,D-carboxypeptidase (murein5p4p) (periplasm) (MDDCP4pp), EC 3.4.16.4
   H2O + Two linked disacharide pentapeptide and tetrapeptide murein units (uncrosslinked, middle of chain) -> D-Alanine + Two linked disacharide tetrapeptide murein units (uncrosslinked, middle of chain)  (periplasm)
   Genes: WP_015280024.1 or WP_015281617.1

9. Murein polymerizing transglycosylase 2 (three linked units) (MPTG2)
   Undecaprenyl-diphospho-N-acetylmuramoyl-(N-acetylglucosamine)-L-ala-D-glu-meso-2,6-diaminopimeloyl-D-ala-D-ala [cytosol] + Two linked disacharide pentapeptide murein units (uncrosslinked, middle of chain) [periplasm] -> H+ [cytosol] + Undecaprenyl diphosphate [cytosol] + Three linked disacharide pentapeptide murein units (uncrosslinked, middle of chain) [periplasm]
   Genes: WP_015280524.1 or WP_015280993.1 or WP_015281734.1 or WP_015281981.1 or (WP_015280087.1 and WP_015280524.1) or (WP_015280087.1 and WP_015280993.1) or (WP_015280087.1 and WP_015281981.1)

10. Murein crosslinking transpeptidase 1A:(A2pm->D-ala) (periplasm) (MCTP2App)
   Three linked disacharide pentapeptide murein units (uncrosslinked, middle of chain) -> 2 D-Alanine + Three disacharide linked murein units (pentapeptide crosslinked tetrapeptide (A2pm->D-ala) tetrapeptide corsslinked tetrapeptide (A2pm->D-ala)) (middle of chain)  (periplasm)
   Genes: WP_015280524.1 or WP_015280993.1 or WP_015281621.1 or WP_015281929.1

11. Murein D,D-carboxypeptidase (murein5px4px4p) (periplasm) (MDDCP2pp), EC 3.4.16.4
   H2O + Three disacharide linked murein units (pentapeptide crosslinked tetrapeptide (A2pm->D-ala) tetrapeptide corsslinked tetrapeptide (A2pm->D-ala)) (middle of chain) -> D-Alanine + Three disacharide linked murein units (tetrapeptide crosslinked tetrapeptide (A2pm->D-ala) & tetrapeptide corsslinked tetrapeptide (A2pm->D-ala)) (middle of chain)  (periplasm)
   Genes: WP_015280024.1 or WP_015281617.1

Genes: WP_015280524.1, WP_015280993.1, WP_015281621.1, WP_015281929.1, WP_015280024.1, WP_015281617.1, WP_015281981.1, WP_015280087.1, WP_015281734.1